One subsystem of AGORA2 Sutterella wadsworthensis ERR1203961, a genome-scale metabolic model of Sutterella wadsworthensis ERR1203961, version 2.01: 8 reactions and 6 genes.

1. 4-amino-5-hydroxymethyl-2-methylpyrimidine synthetase
   5-amino-1-(5-phospho-D-ribosyl)imidazole + H2O → 4-Amino-5-hydroxymethyl-2-methylpyrimidine + glycolaldehyde + 0.5 O2 + phosphate  (cytosol)
   Genes: ERR1203961.contigs.RAST.CDS.324

2. hydroxymethylpyrimidine kinase (ATP), EC 2.7.1.49
   4-Amino-5-hydroxymethyl-2-methylpyrimidine + ATP → 4-Amino-2-methyl-5-phosphomethylpyrimidine + ADP + H+  (cytosol)
   Genes: ERR1203961.contigs.RAST.CDS.2018

3. phosphomethylpyrimidine kinase, EC 2.7.4.7
   4-Amino-2-methyl-5-phosphomethylpyrimidine + ATP → 2-Methyl-4-amino-5-hydroxymethylpyrimidine diphosphate + ADP  (cytosol)
   Genes: ERR1203961.contigs.RAST.CDS.2018

4. thiamine-phosphate diphosphorylase, EC 2.5.1.3
   2-Methyl-4-amino-5-hydroxymethylpyrimidine diphosphate + 4-Methyl-5-(2-phosphoethyl)-thiazole + H+ → Diphosphate + Thiamin monophosphate  (cytosol)
   Genes: ERR1203961.contigs.RAST.CDS.1152

5. thiamine-phosphate kinase, EC 2.7.4.16
   ATP + Thiamin monophosphate → ADP + Thiamine diphosphate  (cytosol)
   Genes: ERR1203961.contigs.RAST.CDS.457

6. 4-amino-2-methyl-5-phosphomethylpyrimidine synthetase
   5-amino-1-(5-phospho-D-ribosyl)imidazole + H2O + NAD+ → 4-Amino-2-methyl-5-phosphomethylpyrimidine + 2 Formate + 3 H+ + NADH  (cytosol)

7. hydroxyethylthiazole kinase, EC 2.7.1.50
   4-Methyl-5-(2-hydroxyethyl)-thiazole + ATP → 4-Methyl-5-(2-phosphoethyl)-thiazole + ADP + H+  (cytosol)
   Genes: ERR1203961.contigs.RAST.CDS.1153

8. thiazole phosphate synthesis
   ATP + L-cysteine + 1-deoxy-D-xylulose 5-phosphate + L-tyrosine → 4-Hydroxy-benzyl alcohol + 4-Methyl-5-(2-phosphoethyl)-thiazole + L-alanine + AMP + CO2 + H2O + H+ + Diphosphate  (cytosol)
   Genes: unknown genes and ERR1203961.contigs.RAST.CDS.2103

Subsystem: Thiamine metabolism